Pathway: Ubiquinone and other terpenoid-quinone biosynthesis - Bombus vancouverensis nearcticus
KEGG pathway bvan00130
Organism: Bombus vancouverensis nearcticus (Eukaryotes > Animals > Insects > Hymenoptera)
Projected from a reference pathway through KEGG orthologs, so not all of it need apply to this organism.
Class: Metabolism > Metabolism of cofactors and vitamins

Ubiquinone (UQ), also called coenzyme Q, and plastoquinone (PQ) are electron carriers in oxidative phosphorylation and photosynthesis, respectively. The quinoid nucleus of ubiquinone is derived from the shikimate pathway; 4-hydroxybenzoate is directly formed from chorismate in bacteria, while it can be formed from either chorismate or tyrosine in yeast. The following biosynthesis of terpenoid moiety involves reactions of prenylation, decarboxylation, and three hydroxylations alternating with three methylations. The order of these reactions are somewhat different between bacteria and yeast. Phylloquinone (vitamin K1), menaquinone (vitamin K2), and tocopherol (vitamin E) are fat-soluble vitamins. Phylloquinone is a compound present in all photosynthetic plants serving as a cofactor for photosystem I-mediated electron transport. Menaquinone is an obligatory component of the electron-transfer pathway in bacteria.

Ubiquinone biosynthesis, eukaryotes, 4-hydroxybenzoate + polyprenyl-PP => ubiquinone (module M00128, complete in this genome):
Step 1: 4-Hydroxybenzoate + all-trans-Polyprenyl diphosphate => 4-Hydroxy-3-polyprenylbenzoate. all-trans-Polyprenyl diphosphate + 4-Hydroxybenzoate <=> 4-Hydroxy-3-polyprenylbenzoate + Diphosphate (R05000, EC 2.5.1.39). Catalysed by 4-hydroxybenzoate polyprenyltransferase: Coq2 (117163210).
Step 2: 4-Hydroxy-3-polyprenylbenzoate => 3,4-Dihydroxy-5-polyprenylbenzoate. 4-Hydroxy-3-polyprenylbenzoate + 2 Reduced [2Fe-2S] ferredoxin + Oxygen + 2 H+ <=> 3,4-Dihydroxy-5-polyprenylbenzoate + 2 Oxidized [2Fe-2S] ferredoxin + H2O (R08770, EC 1.14.15.45). Catalysed by 4-hydroxy-3-polyprenylbenzoate 5-hydroxylase / 2-methoxy-6-polyprenylphenol 4-hydroxylase: Coq6 (117155631).
Step 3: 3,4-Dihydroxy-5-polyprenylbenzoate => 3-Methoxy-4-hydroxy-5-polyprenylbenzoate. 3,4-Dihydroxy-5-polyprenylbenzoate + S-Adenosyl-L-methionine <=> 3-Methoxy-4-hydroxy-5-polyprenylbenzoate + S-Adenosyl-L-homocysteine (R08771, EC 2.1.1.114). Catalysed by polyprenyldihydroxybenzoate methyltransferase / 3-demethylubiquinol 3-O-methyltransferase: Coq3 (117161099).
Step 4: 3-Methoxy-4-hydroxy-5-polyprenylbenzoate => 2-Polyprenyl-6-methoxyphenol. 3-Methoxy-4-hydroxy-5-polyprenylbenzoate <=> 2-Polyprenyl-6-methoxyphenol + CO2 (R08772, EC 4.1.1.130). Catalysed by 4-hydroxy-3-methoxy-5-polyprenylbenzoate decarboxylase: 117153328.
Step 5: 2-Polyprenyl-6-methoxyphenol => 2-Methoxy-6-all-trans-polyprenyl-1,4-benzoquinol. 2-Polyprenyl-6-methoxyphenol + 2 Reduced [2Fe-2S] ferredoxin + Oxygen + 2 H+ <=> 2-Methoxy-6-all-trans-polyprenyl-1,4-benzoquinol + 2 Oxidized [2Fe-2S] ferredoxin + H2O (R13426, EC 1.14.15.46). Catalysed by 4-hydroxy-3-polyprenylbenzoate 5-hydroxylase / 2-methoxy-6-polyprenylphenol 4-hydroxylase: Coq6.
Step 6: 2-Methoxy-6-all-trans-polyprenyl-1,4-benzoquinol => 5-Methoxy-2-methyl-3-(all-trans-polyprenyl)benzene-1,4-diol. S-Adenosyl-L-methionine + 2-Methoxy-6-all-trans-polyprenyl-1,4-benzoquinol <=> S-Adenosyl-L-homocysteine + 5-Methoxy-2-methyl-3-(all-trans-polyprenyl)benzene-1,4-diol (R09737, EC 2.1.1.201). Catalysed by 2-methoxy-6-polyprenyl-1,4-benzoquinol methylase: Coq5 (117156357).
Step 7: 5-Methoxy-2-methyl-3-(all-trans-polyprenyl)benzene-1,4-diol <=> 2-Polyprenyl-3-methyl-6-methoxy-1,4-benzoquinone. Reaction R13456. No gene is listed for this step.
Step 8: 2-Polyprenyl-3-methyl-6-methoxy-1,4-benzoquinone => 2-Polyprenyl-3-methyl-5-hydroxy-6-methoxy-1,4-benzoquinone. 2-Polyprenyl-3-methyl-6-methoxy-1,4-benzoquinone + NADH + Oxygen <=> 2-Polyprenyl-3-methyl-5-hydroxy-6-methoxy-1,4-benzoquinone + NAD+ + H2O (R13408, EC 1.14.13.253). Catalysed by 3-demethoxyubiquinone 3-hydroxylase (NADH): Coq7 (117164176).
Step 9: 2-Polyprenyl-3-methyl-5-hydroxy-6-methoxy-1,4-benzoquinone <=> Ubiquinone. 2-Polyprenyl-3-methyl-5-hydroxy-6-methoxy-1,4-benzoquinone + S-Adenosyl-L-methionine <=> Ubiquinone + S-Adenosyl-L-homocysteine (R08781, EC 2.1.1.64). Catalysed by polyprenyldihydroxybenzoate methyltransferase / 3-demethylubiquinol 3-O-methyltransferase: Coq3.

Further reactions:
* 5-Methoxy-2-methyl-3-(all-trans-polyprenyl)benzene-1,4-diol => 3-Demethylubiquinol. 5-Methoxy-2-methyl-3-(all-trans-polyprenyl)benzene-1,4-diol + Reduced acceptor + Oxygen <=> 3-Demethylubiquinol + Acceptor + H2O (R12067, EC 1.14.99.60). Catalysed by 3-demethoxyubiquinol 3-hydroxylase: Coq7.
* Phylloquinol => Vitamin K1 epoxide. Gla protein + Vitamin K1 epoxide + H2O <=> Gla protein precursor + Phylloquinol + CO2 + Oxygen (R05144, EC 4.1.1.90). Catalysed by vitamin K-dependent gamma-carboxylase: GC (117159183).
* Vitamin K1 epoxide => Phylloquinone. Phylloquinone + Oxidized dithiothreitol + H2O <=> Vitamin K1 epoxide + Dithiothreitol (R03511, EC 1.17.4.4). Catalysed by vitamin-K-epoxide reductase (warfarin-sensitive): Vkor (117160893).
* Links 2-Polyprenyl-3-methyl-6-methoxy-1,4-benzoquinone and 2-Polyprenyl-3-methyl-5-hydroxy-6-methoxy-1,4-benzoquinone. 2-Polyprenyl-3-methyl-6-methoxy-1,4-benzoquinone + Reduced acceptor + Oxygen <=> 2-Polyprenyl-3-methyl-5-hydroxy-6-methoxy-1,4-benzoquinone + Acceptor + H2O (R08775, EC 1.14.13.-). Catalysed by 3-demethoxyubiquinol 3-hydroxylase: Coq7.
* Menaquinol => 2,3-Epoxymenaquinone. 2,3-Epoxymenaquinone + Gla protein + H2O <=> Menaquinol + Gla protein precursor + CO2 + Oxygen (R09991, EC 4.1.1.90). Catalysed by vitamin K-dependent gamma-carboxylase: GC.
* 2,3-Epoxymenaquinone => Menaquinone. 2,3-Epoxymenaquinone + Dithiothreitol <=> Menaquinone + Oxidized dithiothreitol + H2O (R09992, EC 1.17.4.4). Catalysed by vitamin-K-epoxide reductase (warfarin-sensitive): Vkor.
* L-Tyrosine => 3-(4-Hydroxyphenyl)pyruvate. L-Tyrosine + 2-Oxoglutarate <=> 3-(4-Hydroxyphenyl)pyruvate + L-Glutamate (R00734, EC 2.6.1.5). Catalysed by tyrosine aminotransferase: Tat (117163576).
* 3-(4-Hydroxyphenyl)pyruvate => Homogentisate. 3-(4-Hydroxyphenyl)pyruvate + Oxygen <=> Homogentisate + CO2 (R02521, EC 1.13.11.27). Catalysed by 4-hydroxyphenylpyruvate dioxygenase: Hpd (117165805).
* 4-Coumarate => p-Coumaroyl-CoA. ATP + 4-Coumarate + CoA <=> AMP + Diphosphate + p-Coumaroyl-CoA (R01616, EC 6.2.1.12). Catalysed by 4-coumarate--CoA ligase: 117153209, 117156168, 117159432.
* 2-Hexaprenyl-3-methyl-5-hydroxy-6-methoxy-1,4-benzoquinone => Ubiquinone. 2-Hexaprenyl-3-methyl-5-hydroxy-6-methoxy-1,4-benzoquinone + S-Adenosyl-L-methionine <=> Ubiquinone-6 + S-Adenosyl-L-homocysteine (R02175, EC 2.1.1.64). Catalysed by polyprenyldihydroxybenzoate methyltransferase / 3-demethylubiquinol 3-O-methyltransferase: Coq3.
* S-Adenosyl-L-methionine + 3-Demethylubiquinone-9 <=> S-Adenosyl-L-homocysteine + Ubiquinone-9 (R07235, EC 2.1.1.64). Catalysed by polyprenyldihydroxybenzoate methyltransferase / 3-demethylubiquinol 3-O-methyltransferase: Coq3.
* 2-Polyprenyl-6-methoxyphenol + Oxygen <=> 2-Polyprenyl-6-methoxy-1,4-benzoquinone + H2O (R08773, EC 1.14.13.-). Catalysed by 4-hydroxy-3-polyprenylbenzoate 5-hydroxylase / 2-methoxy-6-polyprenylphenol 4-hydroxylase: Coq6.
* 2-Polyprenyl-6-methoxy-1,4-benzoquinone + S-Adenosyl-L-methionine <=> 2-Polyprenyl-3-methyl-6-methoxy-1,4-benzoquinone + S-Adenosyl-L-homocysteine (R08774). Catalysed by 2-methoxy-6-polyprenyl-1,4-benzoquinol methylase: Coq5.

Modules complete in this genome:
* Ubiquinone biosynthesis, eukaryotes, 4-hydroxybenzoate + polyprenyl-PP => ubiquinone (M00128)
